EMBL GEMs Sphingobium yanoikuyae ATCC 51230: Citric Acid Cycle
Organism: Sphingobium yanoikuyae ATCC 51230
13 reactions and 16 genes.
The model file names no subsystems; reactions are grouped by the subsystem or pathway that their identifiers have in BiGG, VMH, KEGG or MetaCyc, so a group may be only a fragment of its pathway.

1. Oxoglutarate dehydrogenase (dihydrolipoamide S-succinyltransferase) (AKGDb), EC 2.3.1.61
   CoA + S Succinyldihydrolipoamide -> Succinyl-CoA + Dihydrolipoamide  (cytosol)
   Genes: A6768_RS22350 or WP_004211157.1

2. Succinyl-CoA synthetase (ADP-forming) (SUCOAS), EC 6.2.1.5
   ATP + CoA + Succinate <-> ADP + Phosphate + Succinyl-CoA  (cytosol)
   Genes: WP_004207732.1 and sucD

3. Fumarase (FUM), EC 4.2.1.2
   Fumarate + H2O <-> L-Malate  (cytosol)
   Genes: WP_004208563.1 or WP_004209925.1

4. Malate dehydrogenase (MDH), EC 1.1.1.37
   L-Malate + NAD+ <-> H+ + NADH + Oxaloacetate  (cytosol)
   Genes: WP_004208070.1 or WP_004211154.1

5. Citrate synthase (CS), EC 2.3.3.3
   Acetyl-CoA + H2O + Oxaloacetate -> Citrate + CoA + H+  (cytosol)
   Genes: WP_004207481.1

6. Aconitase (ACONT), EC 4.2.1.3
   Citrate <-> Isocitrate  (cytosol)
   Genes: WP_004207453.1 or WP_004211346.1

7. Aconitase (half-reaction B, Isocitrate hydro-lyase) (ACONTb), EC 4.2.1.3
   Cis-Aconitate + H2O <-> Isocitrate  (cytosol)
   Genes: WP_004207453.1 or WP_004211346.1

8. Isocitrate dehydrogenase (NADP) (ICDHyr), EC 1.1.1.42
   Isocitrate + NADP+ <-> 2-Oxoglutarate + CO2 + NADPH  (cytosol)
   Genes: WP_004211167.1

9. 2-Oxogluterate dehydrogenase (AKGDH), EC 2.3.1.61
   2-Oxoglutarate + CoA + NAD+ -> CO2 + NADH + Succinyl-CoA  (cytosol)
   Genes: A6768_RS22350 and WP_004210225.1 and A6768_RS02460

10. Aconitase (half-reaction A, Citrate hydro-lyase) (ACONTa), EC 4.2.1.3
   Citrate <-> Cis-Aconitate + H2O  (cytosol)
   Genes: WP_004207453.1 or WP_004211346.1

11. Citrate lyase (CITL), EC 4.1.3.6
   Citrate -> Acetate + Oxaloacetate  (cytosol)
   Genes: WP_004209452.1

12. Malate dehydrogenase (ubiquinone 8 as acceptor) (MDH2)
   L-Malate + Ubiquinone-8 -> Oxaloacetate + Ubiquinol-8  (cytosol)
   Genes: WP_004207199.1

13. Malate dehydrogenase (menaquinone 8 as acceptor) (MDH3)
   L-Malate + Menaquinone 8 -> Menaquinol 8 + Oxaloacetate  (cytosol)
   Genes: WP_004207199.1